Organism: Tetradesmus obliquus. Proteins placed by automatic annotation (unreviewed entries).

Member: 2-methoxy-6-polyprenyl-1,4-benzoquinol methylase (EC 2.1.1.201). Genes: COQ5 (BQ4739_LOCUS11468, A0A383W3U2)
  a 2-methoxy-6-(all-trans-polyprenyl)benzene-1,4-diol + S-adenosyl-L-methionine = a 5-methoxy-2-methyl-3-(all-trans-polyprenyl)benzene-1,4-diol + S-adenosyl-L-homocysteine + H(+) [RHEA:28286]
Member: 3-demethylubiquinol 3-O-methyltransferase (EC 2.1.1.64); polyprenyldihydroxybenzoate methyltransferase (EC 2.1.1.114). Genes: COQ3 (BQ4739_LOCUS6597, A0A383VKT7)
  a 3-demethylubiquinol + S-adenosyl-L-methionine = a ubiquinol + S-adenosyl-L-homocysteine + H(+) [RHEA:44380]
  a 3-demethylubiquinone + S-adenosyl-L-methionine = a ubiquinone + S-adenosyl-L-homocysteine [RHEA:81215]
  a 3,4-dihydroxy-5-(all-trans-polyprenyl)benzoate + S-adenosyl-L-methionine = a 4-hydroxy-3-methoxy-5-(all-trans-polyprenyl)benzoate + S-adenosyl-L-homocysteine + H(+) [RHEA:44452]
Member: 4-hydroxybenzoate polyprenyltransferase (EC 2.5.1.39). Genes: BQ4739_LOCUS3663 (A0A383VDT4)
  an all-trans-polyprenyl diphosphate + 4-hydroxybenzoate = a 4-hydroxy-3-(all-trans-polyprenyl)benzoate + diphosphate [RHEA:44504]
Member: 4-hydroxy-3-methoxy-5-polyprenylbenzoate decarboxylase (EC 4.1.1.130). Genes: BQ4739_LOCUS4365 (A0A383VF64)
  a 4-hydroxy-3-methoxy-5-(all-trans-polyprenyl)benzoate + H(+) = a 2-methoxy-6-(all-trans-polyprenyl)phenol + CO2 [RHEA:81179]
Member: 2-methoxy-6-polyprenylphenol 4-hydroxylase (EC 1.14.15.46); 4-hydroxy-3-polyprenylbenzoate 5-hydroxylase (EC 1.14.15.45). Genes: COQ6 (BQ4739_LOCUS4484, A0A383VHV3)
  a 2-methoxy-6-(all-trans-polyprenyl)phenol + 2 reduced [2Fe-2S]-[ferredoxin] + O2 + 2 H(+) = a 2-methoxy-6-(all-trans-polyprenyl)benzene-1,4-diol + 2 oxidized [2Fe-2S]-[ferredoxin] + H2O [RHEA:81183]
  a 4-hydroxy-3-(all-trans-polyprenyl)benzoate + 2 reduced [2Fe-2S]-[ferredoxin] + O2 + 2 H(+) = a 3,4-dihydroxy-5-(all-trans-polyprenyl)benzoate + 2 oxidized [2Fe-2S]-[ferredoxin] + H2O [RHEA:81195]
Other members. Genes: BQ4739_LOCUS13101 (A0A383W6Z6)

Pathway: ubiquinone biosynthesis (cofactor biosynthesis) in Tetradesmus obliquus.
